Organism: Candidatus Reidiella endopervernicosa, genome GCF_013343005.1 (Gammaproteobacteria); 22 of 27 orthologous groups of one pathway present.

- FimT, Type IV pilus assembly protein FimT or FimU (COG4970): HUE57_RS16530 (WP_172840144.1, 190 aa), HUE57_RS16560 (WP_174673551.1, 195 aa)
- GspC, Type II secretion system/type IV pili GspC/PulC/PilP protein, contains PDZ domain (COG3031): HUE57_RS18150 (WP_236860641.1, 300 aa)
- GspD, Type II/type III secretion systems/type IV pilus secretin GspD/PulD/PilQ/YscC/InvG/EscC/HrcC,GspD/ SctC family (COG1450): HUE57_RS03460 (WP_236860674.1, 584 aa), HUE57_RS10745 (WP_174673155.1, 267 aa), HUE57_RS11815 (WP_174673248.1, 181 aa), HUE57_RS18155 (WP_174673652.1, 642 aa)
- GspE, Type II secretion system/type IV pilus assembly ATPase GspE/PulE/PilB (COG2804): HUE57_RS10285 (WP_174673125.1, 317 aa), HUE57_RS10295 (WP_174673127.1, 265 aa), HUE57_RS18160 (WP_078482699.1, 503 aa)
- GspF, Type II secretion system/type IV pilus membrane platform protein GspF/PulF/PilC (COG1459): HUE57_RS03480 (WP_236860675.1, 419 aa), HUE57_RS07890 (WP_078482456.1, 408 aa), HUE57_RS18165 (WP_078482700.1, 404 aa)
- GspL, Type II secretion system/type IV pilus alignment protein GspL/PulL/PilM (COG4972): HUE57_RS03430 (WP_174672714.1, 266 aa), HUE57_RS04830 (WP_201790704.1, 355 aa)
- GspM, Type II secretion system/type IV pilus alignment protein GspM/PulM/PilN (COG3166): HUE57_RS03445 (WP_078484085.1, 202 aa)
- GspN, Type II secretion system protein GspN/PulN (COG6001): HUE57_RS18250 (WP_174673657.1, 217 aa)
- GspO, Type II secretion system/type IV prepilin peptidase GspO/PulO/PilD (COG1989): HUE57_RS07885 (WP_078482457.1, 287 aa)
- GspO, Type II secretion system/type IV prepilin peptidase GspO/PulO/PilD (COG2165): HUE57_RS03490 (WP_078484606.1, 118 aa), HUE57_RS18220 (WP_078484476.1, 181 aa), HUE57_RS18225 (WP_078484475.1, 129 aa), HUE57_RS19710 (WP_135621908.1, 150 aa)
- ComE, Type II secretion system/DNA uptake membrane channel ComE/HofQ (COG4796): HUE57_RS04800 (WP_236860686.1, 113 aa), HUE57_RS04805 (WP_174672813.1, 359 aa), HUE57_RS18990 (WP_236860685.1, 62 aa)
- PulJ, Type II secretion system protein PulJ/XcpW (COG4795): HUE57_RS03510 (WP_078484603.1, 271 aa), HUE57_RS18230 (WP_078484474.1, 199 aa)
- FimV, Type IV pilus assembly protein FimV (COG3170): HUE57_RS08555 (WP_078483232.1, 913 aa)
- PilA, Type IV pilus major pilin PilA (COG4969): HUE57_RS19585 (WP_272902024.1, 188 aa)
- PilE, Type IV pilus minor pilin/pseudopilin PilE (COG4968): HUE57_RS07980 (WP_174672999.1, 141 aa), HUE57_RS16525 (WP_078482838.1, 135 aa), HUE57_RS16590 (WP_078482847.1, 136 aa)
- PilF, Type IV pilus assembly pilotin PilF, contains TPR repeats (COG3063): HUE57_RS02300 (WP_078482912.1, 106 aa), HUE57_RS05725 (WP_174672875.1, 527 aa), HUE57_RS05935 (WP_174672889.1, 182 aa), HUE57_RS13810 (WP_078482221.1, 262 aa), HUE57_RS17625 (WP_174673629.1, 562 aa)
- PilJ, PilJ domain of type IV pilus chemoreceptor PilJ (COG6004): HUE57_RS00245 (WP_078482372.1, 693 aa), HUE57_RS01460 (WP_078483146.1, 534 aa)
- PilT, Type IV pilus retraction ATPase PilT/PilU (COG2805): HUE57_RS00310 (WP_078482382.1, 344 aa)
- PilV, Type IV pilus minor pilin/pseudopilin PilV (COG4967): HUE57_RS03505 (WP_236725749.1, 148 aa), HUE57_RS16545 (WP_174673548.1, 457 aa), HUE57_RS16565 (WP_172840146.1, 152 aa)
- PilW, Type IV pilus minor pilin/pseudopilin PilW (COG4966): HUE57_RS16535 (WP_135622018.1, 259 aa), HUE57_RS16570 (WP_078482873.1, 354 aa)
- PilX, Type IV pilus assembly protein PilX (COG4726): HUE57_RS16540 (WP_078482840.1, 422 aa), HUE57_RS16575 (WP_078482844.1, 197 aa)
- PilY1, Type IV pilus tip-associated adhesin PilY1 (COG3419): HUE57_RS16580 (WP_078482845.1, 1165 aa)
Not found in this genome: EpsS (COG6003), GspS (COG6002), PilO (COG3167), PilX2 (COG6006), PilY2 (COG6005)

Pathway or system: Type II secretion/Type IV pili.
